Glycine and Serine Metabolism in Dichelobacter nodosus VCS1703A
Subsystem of EMBL GEMs Dichelobacter nodosus VCS1703A, a genome-scale metabolic model of Dichelobacter nodosus VCS1703A. It holds 9 reactions and 7 genes.
The model file names no subsystems; reactions are grouped by the subsystem or pathway that their identifiers have in BiGG, VMH, KEGG or MetaCyc, so a group may be only a fragment of its pathway.

- NADP+ + D-Serine ⇌ 2-Aminomalonate semialdehyde + H+ + NADPH in the cytosol. D-serine dehydrogenase, encoded by DNO_RS02445.
- NADP+ + L-Serine ⇌ 2-Aminomalonate semialdehyde + H+ + NADPH in the cytosol. L-serine dehydrogenase (EC 1.1.1.276), encoded by DNO_RS02445 or DNO_RS04555.
- 3-Phospho-D-glycerate + NAD+ → 3-Phosphohydroxypyruvate + H+ + NADH in the cytosol. Phosphoglycerate dehydrogenase (EC 1.1.1.95), no gene assigned.
- 3-Phosphohydroxypyruvate + L-Glutamate → 2-Oxoglutarate + O-Phospho-L-serine in the cytosol. Phosphoserine transaminase (EC 2.6.1.52), encoded by serC.
- H2O + O-Phospho-L-serine → Phosphate + L-Serine in the cytosol. Phosphoserine phosphatase (L-serine) (EC 3.1.3.3), no gene assigned.
- L-Serine + 5,6,7,8-Tetrahydrofolate ⇌ Glycine + H2O + 5,10-Methylenetetrahydrofolate in the cytosol. Glycine hydroxymethyltransferase, reversible (EC 2.1.2.1), encoded by glyA.
- L-Serine → Ammonium + Pyruvate in the cytosol. L-serine deaminase (EC 4.3.1.19), encoded by WP_012030667.1 or DNO_RS02140 or DNO_RS03020.
- D-Serine → Ammonium + Pyruvate in the cytosol. D-serine deaminase (EC 4.3.1.18), no gene assigned.
- NAD+ + L-Threonine → L-2-Amino-3-oxobutanoate + H+ + NADH in the cytosol. L-threonine dehydrogenase (EC 1.1.1.103), no gene assigned.